A KEGG organism pathway
Organism: Pseudomonas beijingensis (Prokaryotes > Bacteria > other Gammaproteobacteria > Pseudomonas)
Genes are placed on KEGG's reference pathway by orthology. The organism may not use every step.
Only part of this genome's gene assignments is listed here.

## Reactions
* Succinate + Quinone => Fumarate + Hydroquinone. Quinone + Succinate <=> Hydroquinone + Fumarate (R02164, EC 1.3.5.1). Catalysed by succinate dehydrogenase flavoprotein subunit: sdhA (PSH84_04190); succinate dehydrogenase iron-sulfur subunit: PSH84_04195; succinate dehydrogenase cytochrome b subunit: sdhC (PSH84_04180); succinate dehydrogenase membrane anchor subunit: sdhD (PSH84_04185).
* Ubiquinone + NADH + H+ => Ubiquinol + NAD+. Ubiquinone + NADH + H+ + 4 H+ <=> Ubiquinol + NAD+ + 4 H+ (R11945, EC 7.1.1.2). Catalysed by NADH-quinone oxidoreductase subunit A: PSH84_22750; NADH-quinone oxidoreductase subunit E: nuoE (PSH84_22765); NADH-quinone oxidoreductase subunit F: nuoF (PSH84_22770); NADH-quinone oxidoreductase subunit G: nuoG (PSH84_22775); NADH-quinone oxidoreductase subunit H: nuoH (PSH84_22780); NADH-quinone oxidoreductase subunit J: nuoJ (PSH84_22790); NADH-quinone oxidoreductase subunit K: nuoK (PSH84_22795); NADH-quinone oxidoreductase subunit L: nuoL (PSH84_22800); NADH-quinone oxidoreductase subunit M: nuoM (PSH84_22805); NADH-quinone oxidoreductase subunit N: nuoN (PSH84_22810).

## Other genes on the map
* ccoN (PSH84_13860): cytochrome c oxidase cbb3-type subunit I [K00404; EC 7.1.1.9]
* ccoN (PSH84_13880): cytochrome c oxidase cbb3-type subunit I [K00404; EC 7.1.1.9]
* ccoO (PSH84_13855): cytochrome c oxidase cbb3-type subunit II [K00405]
* ccoO (PSH84_13875): cytochrome c oxidase cbb3-type subunit II [K00405]
* ccoP (PSH84_13845): cytochrome c oxidase cbb3-type subunit III [K00406]
* ccoP (PSH84_13865): cytochrome c oxidase cbb3-type subunit III [K00406]
* petA (PSH84_01585): ubiquinol-cytochrome c reductase iron-sulfur subunit [K00411; EC 7.1.1.8]
* cydB (PSH84_24520): cytochrome bd ubiquinol oxidase subunit II [K00426; EC 7.1.1.7]
* ppk1 (PSH84_27510): polyphosphate kinase [K00937; EC 2.7.4.1]
* ppa (PSH84_24990): inorganic pyrophosphatase [K01507; EC 3.6.1.1]
* atpB (PSH84_28685): F-type H+-transporting ATPase subunit a [K02108]
* atpE (PSH84_28680): F-type H+-transporting ATPase subunit c [K02110]
* atpA (PSH84_28665): F-type H+/Na+-transporting ATPase subunit alpha [K02111; EC 7.1.2.2, 7.2.2.1]
* atpD (PSH84_28655): F-type H+/Na+-transporting ATPase subunit beta [K02112; EC 7.1.2.2, 7.2.2.1]
* PSH84_28670: F0F1 ATP synthase subunit delta [K02113]
* atpG (PSH84_28660): F-type H+-transporting ATPase subunit gamma [K02115]
* cyoE (PSH84_00440): heme o synthase [K02257; EC 2.5.1.141]
* cyoE (PSH84_01495): heme o synthase [K02257; EC 2.5.1.141]
* PSH84_00470: cytochrome c oxidase assembly protein [K02258]
* ctaD (PSH84_00475): cytochrome c oxidase subunit I [K02274; EC 7.1.1.9]
* coxB (PSH84_00480): cytochrome c oxidase subunit II [K02275; EC 7.1.1.9]
* cyoA (PSH84_01475): cytochrome o ubiquinol oxidase subunit II [K02297; EC 7.1.1.3]
* cyoB (PSH84_01480): cytochrome o ubiquinol oxidase subunit I [K02298; EC 7.1.1.3]
* cyoD (PSH84_01490): cytochrome o ubiquinol oxidase subunit IV [K02300]
* ppk2 (PSH84_21605): polyphosphate kinase [K22468; EC 2.7.4.34]

Name of this pathway: Oxidative phosphorylation - Pseudomonas beijingensis
KEGG pathway pbej00190
Class: Metabolism > Energy metabolism

## Modules complete in this genome
* Cytochrome c oxidase, cbb3-type (M00156)
* Succinate dehydrogenase, prokaryotes (M00149)
* Cytochrome c oxidase, prokaryotes (M00155)
* F-type ATPase, prokaryotes and chloroplasts (M00157)
